Lipid metabolism > lipid trafficking > endoplasmic reticulum-plastid lipid transfer > TGD lipid importer complex > substrate binding component TGD2
Lonicera japonica, MapMan bin assignment (PLAZA 5.0)

Identifier: 5.8.2.2.2
Parent bin: Lipid metabolism > lipid trafficking > endoplasmic reticulum-plastid lipid transfer > TGD lipid importer complex

Genes assigned to this bin (3):
- Lj1A1151T82
- Lj1A1151T83
- Lj2A342T117
